Glycolate biosynthesis in Nitrosomonas europaea ATCC 19718

Class: Organic acid metabolism. Proteins placed by automatic annotation (unreviewed entries).

Sub-pathway: glycolate from 2-phosphoglycolate
Step 1 of 1: phosphoglycolate phosphatase (EC 3.1.3.18). Genes: cbbZ (NE2149, Q82SZ4)
  2-phosphoglycolate + H2O = glycolate + phosphate [RHEA:14369]
